L-ascorbate biosynthesis in Physcomitrium patens

Class: Cofactor biosynthesis. Proteins placed by automatic annotation (unreviewed entries).

Member: L-gulonolactone oxidase (EC 1.1.3.8). Genes: LOC112274181 (A0A2K1ISQ8), LOC112280369 (A0A2K1KXQ7)
  L-gulono-1,4-lactone + O2 = L-ascorbate + H2O2 + H(+) [RHEA:32363]
Other members. Genes: LOC112273346 (A9T955), Pp3c14_20590 (A0A2K1JIK3), LOC112290963 (A0A2K1JIL7)
